1852388.3 (emmamglass/ProbioticsAndWomensHealth): Tyrosine metabolism
Organism: Leptotrichia massiliensis
5 reactions and 2 genes.
The model file names no subsystems; reactions are grouped by the subsystem or pathway that their identifiers have in BiGG, VMH, KEGG or MetaCyc, so a group may be only a fragment of its pathway.
The model names genes by KEGG entries, such as lhf:JCM16775_2076. These are probably homologs, not this organism's own genes.

1. 3,4-Dihydroxyphenylglycolaldehyde Reductase, EC 1.1.1.1
   3,4-Dihydroxymandelaldehyde + NADH + H+ ⇌ 3,4-Dihydroxyphenylethyleneglycol + NAD  (cytosol)
   Genes: lhf:JCM16775_2076 or lhf:JCM16775_1962

2. Homogentisate:oxygen 1,2-oxidoreductase (decyclizing), EC 1.13.11.5
   O2 + Homogentisate → 4-Maleylacetoacetate + H+  (cytosol)

3. 4-Maleylacetoacetate cis-trans-isomerase, EC 5.2.1.2
   4-Maleylacetoacetate ⇌ Fumarylacetoacetate  (cytosol)

4. 4-Fumarylacetoacetate Fumarylhydrolase, EC 3.7.1.2
   Fumarylacetoacetate + H2O → Acetoacetate + H+ + Fumarate  (cytosol)

5. 4-Hydroxyphenylpyruvate:oxygen oxidoreductase (decarboxylating), EC 1.2.3.13
   2 p-hydroxyphenylpyruvate + O2 → 2 4-Hydroxyphenylacetate + 2 CO2  (cytosol)

Genes: lhf:JCM16775_2076, lhf:JCM16775_1962